Organism: Pararcticibacter amylolyticus. Proteins placed by automatic annotation (unreviewed entries).

Member: UDP-3-O-(3-hydroxymyristoyl)glucosamine N-acyltransferase (EC 2.3.1.191). Genes: lpxD (DDR33_01450, A0A2U2PMC6)
  a UDP-3-O-[(3R)-3-hydroxyacyl]-alpha-D-glucosamine + a (3R)-hydroxyacyl-[ACP] = a UDP-2-N,3-O-bis[(3R)-3-hydroxyacyl]-alpha-D-glucosamine + holo-[ACP] + H(+) [RHEA:53836]

Pathway: LPS lipid A biosynthesis (bacterial outer membrane biogenesis) in Pararcticibacter amylolyticus.
